A KEGG organism pathway
Organism: Terrisporobacter glycolicus (Prokaryotes > Bacteria > Clostridia > Terrisporobacter)
Genes are placed on KEGG's reference pathway by orthology. The organism may not use every step.
Only part of this genome's gene assignments is listed here.

[Reactions]
Daidzin => Daidzein. Daidzin + H2O <=> Daidzein + beta-D-Glucose (R13051, EC 3.2.1.21). Catalysed by beta-glucosidase: L0P85_02530.
Genistin => Genistein. Genistin + H2O <=> Genistein + beta-D-Glucose (R13052, EC 3.2.1.21). Catalysed by beta-glucosidase: L0P85_02530.
Isoquercitrin => Quercetin. Isoquercitrin + H2O <=> Quercetin + beta-D-Glucose (R13065, EC 3.2.1.21). Catalysed by beta-glucosidase: L0P85_02530.
Naringenin 7-O-beta-D-glucoside => Naringenin. Naringenin 7-O-beta-D-glucoside + H2O <=> Naringenin + beta-D-Glucose (R13081, EC 3.2.1.21). Catalysed by beta-glucosidase: L0P85_02530.

The pathway described above: Degradation of flavonoids - Terrisporobacter glycolicus
KEGG pathway tgc00946
Class: Metabolism > Biosynthesis of other secondary metabolites
